A KEGG organism pathway
Organism: Pleomorphomonas sp. SM30 (Prokaryotes > Bacteria > Alphaproteobacteria > Pleomorphomonas)
Projected from a reference pathway through KEGG orthologs, so not all of it need apply to this organism.

[Reactions]
  3-Chloro-2-methyldienelactone => 3-Chloro-2-methylmaleylacetate. 3-Chloro-2-methyldienelactone + H2O <=> 3-Chloro-2-methylmaleylacetate (R09220, EC 3.1.1.45). Catalysed by carboxymethylenebutenolidase: clcD (OHA_1_04355).
  2-Chloro-5-methyl-cis-dienelactone => 2-Chloro-5-methylmaleylacetate. 2-Chloro-5-methyl-cis-dienelactone + H2O <=> 2-Chloro-5-methylmaleylacetate (R09222, EC 3.1.1.45). Catalysed by carboxymethylenebutenolidase: clcD.
  2-Chloro-5-methylmaleylacetate => 5-Methylmaleylacetate. 2-Chloro-5-methylmaleylacetate + NADH + H+ <=> 5-Methylmaleylacetate + NAD+ + Hydrochloric acid (R09223, EC 1.3.1.32). Catalysed by maleylacetate reductase: tfdF (OHA_1_04037).
  5-Methylmaleylacetate => 2-Methyl-3-oxoadipate. 5-Methylmaleylacetate + NADH + H+ <=> 2-Methyl-3-oxoadipate + NAD+ (R09224, EC 1.3.1.32). Catalysed by maleylacetate reductase: tfdF.

This pathway is Toluene degradation - Pleomorphomonas sp. SM30.
KEGG pathway pleo00623
Class: Metabolism > Xenobiotics biodegradation and metabolism
